Nitrogen metabolism - Nestor notabilis (Kea)
KEGG pathway nnt00910
Organism: Nestor notabilis (Kea) (Eukaryotes > Animals > Birds > Psittaciformes)
Derived from the reference map by orthology, which does not show that the pathway is active here.
Class: Metabolism > Energy metabolism

The biological process of the nitrogen cycle is a complex interplay among different microorganisms catalyzing different reactions, where nitrogen is found in various oxidation states ranging from +5 in nitrate to -3 in ammonia. The core nitrogen cycle involves four reduction pathways and two oxidation pathways. Nitrogen fixation is the process of reducing atmospheric molecular nitrogen to ammonia, a biologically useful reduced form incorporated into amino acids and other vital compounds. The ability of fixing atmospheric nitrogen by the nitrogenase enzyme complex is present in restricted prokaryotes (diazotrophs). The other reduction pathways are assimilatory nitrate reduction and dissimilatory nitrate reduction both for conversion to ammonia, and denitrification. Denitrification is a respiration in which nitrate or nitrite is reduced as a terminal electron acceptor under low oxygen or anoxic conditions, producing gaseous nitrogen compounds (N2, NO and N2O) to the atmosphere. The two oxidation pathways are nitrification and anaerobic ammonium oxidation (anammox). Nitrification is the oxidation of ammonia (NH3) with oxygen into nitrite followed by the oxidation of nitrite into nitrate. The first step is performed by ammonia-oxidizing microorganisms (e.g., Nitrosomonas and Nitrosococcus) and the second step by nitrite-oxidizing microorganisms (e.g., Nitrobacter). Anammox is a biochemical process of oxidizing ammonium (NH4+) into dinitrogen gas (N2) using nitrite as an electron acceptor. It occurs in the anammoxosome, a membrane bound compartment inside the cytoplasm, of anammox bacteria (e.g., Planctomycetes).

Reactions
  Ammonia => Carbamoyl phosphate. 2 ATP + Ammonia + CO2 + H2O <=> 2 ADP + Orthophosphate + Carbamoyl phosphate (R00149, EC 6.3.4.16). Catalysed by carbamoyl-phosphate synthase (ammonia): CPS1 (104405431).
  Ammonia => L-Glutamine. ATP + L-Glutamate + Ammonia <=> ADP + Orthophosphate + L-Glutamine (R00253, EC 6.3.1.2). Catalysed by glutamine synthetase: GLUL (104406935), 104413085.
  L-Glutamate <=> Ammonia. L-Glutamate + NAD+ + H2O <=> 2-Oxoglutarate + Ammonia + NADH + H+ (R00243, EC 1.4.1.3). Catalysed by glutamate dehydrogenase (NAD(P)+): 104405210.
  L-Glutamate <=> Ammonia. L-Glutamate + NADP+ + H2O <=> 2-Oxoglutarate + Ammonia + NADPH + H+ (R00248, EC 1.4.1.3). Catalysed by glutamate dehydrogenase (NAD(P)+): 104405210.
  CO2 => HCO3-. HCO3- + H+ <=> CO2 + H2O (R10092, EC 4.2.1.1). Catalysed by carbonic anhydrase: 104399223, CA3 (104399562), CA8 (104402294), CA7 (104403758), 104403789, 104405676, CA12 (104407457), CA6 (104407658), 104412516, 104413042, 104413479; carbonic anhydrase 4: CA4 (104411732).
